One subsystem of EMBL GEMs Streptomyces xiamenensis 318, a genome-scale metabolic model of Streptomyces xiamenensis 318: 4 reactions and 2 genes.
The model file names no subsystems; reactions are grouped by the subsystem or pathway that their identifiers have in BiGG, VMH, KEGG or MetaCyc, so a group may be only a fragment of its pathway.

1. 3-hydroxyacyl-CoA dehydratase (3-hydroxyisobutyryl-CoA) (mitochondria), EC 4.2.1.17
   H2O + 2-Methylprop-2-enoyl-CoA → (S)-3-Hydroxyisobutyryl-CoA  (cytosol)

2. 2 Methylprop 2 enoyl CoA  2 Methylbut 2 enoyl CoA, EC 4.2.1.17
   H2O + Trans-2-Methylbut-2-enoyl-CoA ⇌ (S)-3-Hydroxy-2-methylbutyryl-CoA  (cytosol)
   Genes: WP_078635240.1

3. 3 hydroxyacyl CoA dehydrogenase  2 Methylacetoacetyl CoA, EC 1.1.1.35
   NAD+ + (S)-3-Hydroxy-2-methylbutyryl-CoA ⇌ H+ + NADH + 2-Methyl-3-acetoacetyl-CoA  (cytosol)

4. 2-Methylacetyl-CoA thiolase, EC 2.3.1.9
   CoA + 2-Methyl-3-acetoacetyl-CoA → Acetyl-CoA + Propanoyl-CoA  (cytosol)
   Genes: SXIM_RS09200 [WP_030735729_1]

Genes: WP_078635240.1, SXIM_RS09200

Subsystem: Valine, leucine and isoleucine degradation